A KEGG organism pathway
Organism: Halomonas profundus (Prokaryotes > Bacteria > other Gammaproteobacteria > Halomonas)
Genes are placed on KEGG's reference pathway by orthology. The organism may not use every step.

## Genes
- mraY (LMS44_08790): phospho-N-acetylmuramoyl-pentapeptide-transferase [K01000; EC 2.7.8.13]
- alr (LMS44_16750): alanine racemase [K01775; EC 5.1.1.1]
- LMS44_08815: D-alanine--D-alanine ligase [K01921; EC 6.3.2.4]
- LMS44_08785: UDP-N-acetylmuramoyl-tripeptide--D-alanyl-D-alanine ligase [K01929; EC 6.3.2.10]
- murG (LMS44_08805): undecaprenyldiphospho-muramoylpentapeptide beta-N-acetylglucosaminyltransferase [K02563; EC 2.4.1.227]
- LMS44_20215: M15 family metallopeptidase [K08641; EC 3.4.13.22]

The pathway described above: Vancomycin resistance - Halomonas profundus
KEGG pathway hpro01502
Class: Human Diseases > Drug resistance: antimicrobial
